A KEGG organism pathway
Organism: Trichosporon asahii var. asahii (Eukaryotes > Fungi > Basidiomycetes > Tremellomycetes)
Derived from the reference map by orthology, which does not show that the pathway is active here.

Reaction sequence 1:
1. D-Galactose <=> alpha-D-Galactose (R10619, EC 5.1.3.3). Catalysed by aldose 1-epimerase: A1Q1_06306.
2. alpha-D-Galactose => alpha-D-Galactose 1-phosphate. ATP + alpha-D-Galactose <=> ADP + alpha-D-Galactose 1-phosphate (R01092, EC 2.7.1.6). Catalysed by galactokinase: A1Q1_07994.
3. alpha-D-Galactose 1-phosphate + UDP-glucose <=> UDP-alpha-D-galactose + D-Glucose 1-phosphate. UDP-glucose + alpha-D-Galactose 1-phosphate <=> D-Glucose 1-phosphate + UDP-alpha-D-galactose (R00955, EC 2.7.7.12). Catalysed by UDPglucose--hexose-1-phosphate uridylyltransferase: A1Q1_07004.
4. UDP-alpha-D-galactose <=> UDP-glucose. UDP-glucose <=> UDP-alpha-D-galactose (R00291, EC 5.1.3.2). Catalysed by UDP-glucose 4-epimerase: A1Q1_03785, A1Q1_05472.

Further reactions:
  D-Galactonate => 2-Dehydro-3-deoxy-D-galactonate. D-Galactonate <=> 2-Dehydro-3-deoxy-D-galactonate + H2O (R03033, EC 4.2.1.6). Catalysed by galactonate dehydratase: A1Q1_05377.
  D-Tagatose 6-phosphate <=> D-Tagatose 1,6-bisphosphate. D-Tagatose 6-phosphate + ATP <=> D-Tagatose 1,6-bisphosphate + ADP (R03236, EC 2.7.1.11). Catalysed by 6-phosphofructokinase 1: A1Q1_05826.
  D-Tagatose 6-phosphate <=> D-Tagatose 1,6-bisphosphate. CTP + D-Tagatose 6-phosphate <=> CDP + D-Tagatose 1,6-bisphosphate (R03237, EC 2.7.1.11). Catalysed by 6-phosphofructokinase 1: A1Q1_05826.
  D-Tagatose 6-phosphate <=> D-Tagatose 1,6-bisphosphate. UTP + D-Tagatose 6-phosphate <=> UDP + D-Tagatose 1,6-bisphosphate (R03238, EC 2.7.1.11). Catalysed by 6-phosphofructokinase 1: A1Q1_05826.
  D-Tagatose 6-phosphate <=> D-Tagatose 1,6-bisphosphate. ITP + D-Tagatose 6-phosphate <=> IDP + D-Tagatose 1,6-bisphosphate (R03239, EC 2.7.1.11). Catalysed by 6-phosphofructokinase 1: A1Q1_05826.
  alpha-D-Glucose <=> alpha-D-Glucose 6-phosphate. ATP + alpha-D-Glucose <=> ADP + alpha-D-Glucose 6-phosphate (R01786, EC 2.7.1.1). Catalysed by hexokinase: A1Q1_08149, A1Q1_08185.
  alpha-D-Galactosyl-(1->3)-1D-myo-inositol <=> D-Galactose + myo-Inositol. alpha-D-Galactosyl-(1->3)-1D-myo-inositol + H2O <=> myo-Inositol + D-Galactose (R01194, EC 3.2.1.22). Catalysed by alpha-galactosidase: A1Q1_01390, A1Q1_08190.
  Raffinose => Sucrose. Raffinose + H2O <=> D-Galactose + Sucrose (R01103, EC 3.2.1.22). Catalysed by alpha-galactosidase: A1Q1_01390, A1Q1_08190.
  Sucrose => D-Glucose + D-Fructose. Sucrose + H2O <=> D-Fructose + D-Glucose (R00801, EC 3.2.1.20). Catalysed by alpha-glucosidase: A1Q1_00423, A1Q1_05480, A1Q1_05913.
  Melibiose => D-Galactose + D-Glucose. Melibiose + H2O <=> D-Galactose + D-Glucose (R01101, EC 3.2.1.22). Catalysed by alpha-galactosidase: A1Q1_01390, A1Q1_08190.
  Stachyose => D-Galactose + Raffinose. Stachyose + H2O <=> Raffinose + D-Galactose (R03634, EC 3.2.1.22). Catalysed by alpha-galactosidase: A1Q1_01390, A1Q1_08190.
  D-Gal alpha 1->6D-Gal alpha 1->6D-Glucose => Melibiose + D-Galactose. D-Gal alpha 1->6D-Gal alpha 1->6D-Glucose + H2O <=> D-Galactose + Melibiose (R05549, EC 3.2.1.22). Catalysed by alpha-galactosidase: A1Q1_01390, A1Q1_08190.
  D-Glucose 1-phosphate <=> UDP-glucose. UTP + D-Glucose 1-phosphate <=> Diphosphate + UDP-glucose (R00289, EC 2.7.7.9). Catalysed by UTP--glucose-1-phosphate uridylyltransferase: A1Q1_07213.
  D-Glucose 1-phosphate <=> alpha-D-Glucose 6-phosphate (R00959, EC 5.4.2.2). Catalysed by phosphoglucomutase: A1Q1_03359.
  3-beta-D-Galactosyl-sn-glycerol <=> Glycerol + D-Galactose. 3-beta-D-Galactosyl-sn-glycerol + H2O <=> D-Galactose + Glycerol (R01104, EC 3.2.1.22). Catalysed by alpha-galactosidase: A1Q1_01390, A1Q1_08190.
  Epimelibiose <=> D-Mannose + D-Galactose. Epimelibiose + H2O <=> D-Mannose + D-Galactose (R01329, EC 3.2.1.22). Catalysed by alpha-galactosidase: A1Q1_01390, A1Q1_08190.
  Melibiitol <=> D-Sorbitol + D-Galactose. Melibiitol + H2O <=> D-Sorbitol + D-Galactose (R02926, EC 3.2.1.22). Catalysed by alpha-galactosidase: A1Q1_01390, A1Q1_08190.

The pathway described above: Galactose metabolism - Trichosporon asahii var. asahii
KEGG pathway tasa00052
Class: Metabolism > Carbohydrate metabolism

Modules complete in this genome:
  Galactose degradation, Leloir pathway, galactose => alpha-D-glucose-1P (M00632)
  UDP-Gal biosynthesis, Gal => UDP-Gal (M00554)
